Protein ubiquitination in Arabis nemorensis

Class: Protein modification. Proteins placed by automatic annotation (unreviewed entries).

Member: peptidylprolyl isomerase (EC 5.2.1.8). Genes: ANE_LOCUS28632 (A0A565CWV8)
  [protein]-peptidylproline (omega=180) = [protein]-peptidylproline (omega=0) [RHEA:16237]
Other members. Genes: ANE_LOCUS69 (A0A565AJT0), ANE_LOCUS71 (A0A565AJU5), ANE_LOCUS225 (A0A565AK72), ANE_LOCUS382 (A0A565AKL8), ANE_LOCUS395 (A0A565AKM5), ANE_LOCUS76 (A0A565AKV2), ANE_LOCUS680 (A0A565ALD6), ANE_LOCUS208 (A0A565ALN9), ANE_LOCUS554 (A0A565AM60), ANE_LOCUS68 (A0A565AM78), ANE_LOCUS577 (A0A565AM81), ANE_LOCUS578 (A0A565AMP1), ANE_LOCUS1250 (A0A565AMZ2), ANE_LOCUS1302 (A0A565AN56), ANE_LOCUS2304 (A0A565ARZ6), ANE_LOCUS2457 (A0A565ASK9), ANE_LOCUS2545 (A0A565ASN4), ANE_LOCUS2688 (A0A565AT75), ANE_LOCUS3032 (A0A565ATA1), ANE_LOCUS2403 (A0A565ATK1), ANE_LOCUS3395 (A0A565AV24), ANE_LOCUS3528 (A0A565AVK6), ANE_LOCUS3244 (A0A565AVZ2), ANE_LOCUS4252 (A0A565AWT3), ANE_LOCUS4025 (A0A565AWW5), ANE_LOCUS3979 (A0A565AXB9), ANE_LOCUS3750 (A0A565AXS8), ANE_LOCUS4385 (A0A565AXW1), ANE_LOCUS4662 (A0A565AXW8), ANE_LOCUS4826 (A0A565AY99), ANE_LOCUS4518 (A0A565AYB5), ANE_LOCUS4289 (A0A565AYC2), ANE_LOCUS4871 (A0A565AYE9), ANE_LOCUS4896 (A0A565AYH0), ANE_LOCUS5122 (A0A565AZ86), ANE_LOCUS4988 (A0A565AZP6), ANE_LOCUS5312 (A0A565AZS8), ANE_LOCUS5402 (A0A565B012), ANE_LOCUS5761 (A0A565B0X7), ANE_LOCUS5465 (A0A565B130), ANE_LOCUS5881 (A0A565B1A0), ANE_LOCUS5932 (A0A565B1K9), ANE_LOCUS5324 (A0A565B1X1), ANE_LOCUS6776 (A0A565B3W4), ANE_LOCUS7042 (A0A565B4S7), ANE_LOCUS7253 (A0A565B557), ANE_LOCUS7347 (A0A565B5H3), ANE_LOCUS7085 (A0A565B5Q2), ANE_LOCUS7443 (A0A565B5R0), ANE_LOCUS7382 (A0A565B5R8), ANE_LOCUS7636 (A0A565B6B8), ANE_LOCUS6810 (A0A565B6G4), ANE_LOCUS7726 (A0A565B6L0), ANE_LOCUS7114 (A0A565B725), ANE_LOCUS7254 (A0A565B7E7), ANE_LOCUS7755 (A0A565B7J6), ANE_LOCUS8046 (A0A565B7P7), ANE_LOCUS7450 (A0A565B875), ANE_LOCUS8352 (A0A565B8C8), ANE_LOCUS8045 (A0A565B8D5), ANE_LOCUS8524 (A0A565B8V1), ANE_LOCUS8582 (A0A565B907), ANE_LOCUS8190 (A0A565B9C1), ANE_LOCUS8718 (A0A565B9J5), ANE_LOCUS8657 (A0A565B9J8), ANE_LOCUS8728 (A0A565B9K2), ANE_LOCUS8054 (A0A565B9M6), ANE_LOCUS8727 (A0A565B9R6), ANE_LOCUS8589 (A0A565B9T5), ANE_LOCUS8709 (A0A565BA58), ANE_LOCUS8590 (A0A565BAF4), ANE_LOCUS8740 (A0A565BAU9), ANE_LOCUS9622 (A0A565BC23), ANE_LOCUS9747 (A0A565BCD1), ANE_LOCUS9748 (A0A565BCG7), ANE_LOCUS9838 (A0A565BCR7), ANE_LOCUS9245 (A0A565BD47), ANE_LOCUS9650 (A0A565BDD8), ANE_LOCUS10074 (A0A565BDF6), ANE_LOCUS9611 (A0A565BE77), ANE_LOCUS10594 (A0A565BEX3), ANE_LOCUS10580 (A0A565BFJ4), ANE_LOCUS10225 (A0A565BFZ1), ANE_LOCUS10677 (A0A565BG04), ANE_LOCUS10561 (A0A565BG10), ANE_LOCUS11163 (A0A565BGH1), ANE_LOCUS11276 (A0A565BGR9), ANE_LOCUS11274 (A0A565BGT2), ANE_LOCUS10562 (A0A565BGY1), ANE_LOCUS11429 (A0A565BH67), ANE_LOCUS10662 (A0A565BH79), ANE_LOCUS11241 (A0A565BHF7), ANE_LOCUS10742 (A0A565BHG4), ANE_LOCUS11248 (A0A565BHL3), ANE_LOCUS10856 (A0A565BHT2), ANE_LOCUS11242 (A0A565BI00), ANE_LOCUS11282 (A0A565BI39), ANE_LOCUS11112 (A0A565BIK3), ANE_LOCUS11243 (A0A565BIW4), ANE_LOCUS11273 (A0A565BIZ7), ANE_LOCUS12229 (A0A565BJK3), ANE_LOCUS12360 (A0A565BJV8), ANE_LOCUS12556 (A0A565BKI5), ANE_LOCUS12750 (A0A565BL15), ANE_LOCUS12712 (A0A565BLM9), ANE_LOCUS13106 (A0A565BM44), ANE_LOCUS13196 (A0A565BMD1), ANE_LOCUS13331 (A0A565BMP0), ANE_LOCUS13341 (A0A565BMP8), ANE_LOCUS13330 (A0A565BMT6), ANE_LOCUS13515 (A0A565BN55), ANE_LOCUS13209 (A0A565BN76), ANE_LOCUS13452 (A0A565BNT4), ANE_LOCUS13419 (A0A565BNU0), ANE_LOCUS13791 (A0A565BNZ4), ANE_LOCUS13114 (A0A565BP39), ANE_LOCUS13846 (A0A565BPA4), ANE_LOCUS13514 (A0A565BPZ1), ANE_LOCUS13808 (A0A565BQ95), ANE_LOCUS14106 (A0A565BQM1), ANE_LOCUS14382 (A0A565BRE3), ANE_LOCUS14383 (A0A565BRE4), ANE_LOCUS14404 (A0A565BRH0), ANE_LOCUS14485 (A0A565BRR4), ANE_LOCUS14574 (A0A565BRZ3), ANE_LOCUS14694 (A0A565BSB2), ANE_LOCUS15190 (A0A565BTR1), ANE_LOCUS15353 (A0A565BU47), ANE_LOCUS15402 (A0A565BUB5), ANE_LOCUS15548 (A0A565BUM2), ANE_LOCUS15524 (A0A565BUR2), ANE_LOCUS15697 (A0A565BV59), ANE_LOCUS15723 (A0A565BV72), ANE_LOCUS15830 (A0A565BVK3), ANE_LOCUS15975 (A0A565BVY8), ANE_LOCUS16140 (A0A565BWG1), ANE_LOCUS16149 (A0A565BWH5), ANE_LOCUS16268 (A0A565BWQ6), ANE_LOCUS16298 (A0A565BWT3), ANE_LOCUS16297 (A0A565BWW5), ANE_LOCUS16299 (A0A565BWX3), ANE_LOCUS16300 (A0A565BWY6), ANE_LOCUS16405 (A0A565BX53), ANE_LOCUS16547 (A0A565BXH2), ANE_LOCUS16546 (A0A565BXI6), ANE_LOCUS16558 (A0A565BXN9), ANE_LOCUS16767 (A0A565BY47), ANE_LOCUS16765 (A0A565BY96), ANE_LOCUS16763 (A0A565BYA0), ANE_LOCUS16785 (A0A565BYB6), ANE_LOCUS16959 (A0A565BYN6), ANE_LOCUS16940 (A0A565BYQ8), ANE_LOCUS16938 (A0A565BYT0), ANE_LOCUS16985 (A0A565BYW8), ANE_LOCUS17302 (A0A565BZP4), ANE_LOCUS17483 (A0A565C0B1), ANE_LOCUS17565 (A0A565C0E6), ANE_LOCUS17707 (A0A565C0T8), ANE_LOCUS17919 (A0A565C1K5), ANE_LOCUS17941 (A0A565C1N3), ANE_LOCUS18134 (A0A565C224), ANE_LOCUS18431 (A0A565C339), ANE_LOCUS18552 (A0A565C3H1), ANE_LOCUS18745 (A0A565C3S7), ANE_LOCUS18765 (A0A565C3U8), ANE_LOCUS18786 (A0A565C400), ANE_LOCUS19187 (A0A565C511), ANE_LOCUS19218 (A0A565C529), ANE_LOCUS19270 (A0A565C586), ANE_LOCUS19305 (A0A565C5C0), ANE_LOCUS19232 (A0A565C5F1), ANE_LOCUS19464 (A0A565C5W9), ANE_LOCUS19517 (A0A565C5X4), ANE_LOCUS19572 (A0A565C6D1), ANE_LOCUS19784 (A0A565C6U3), ANE_LOCUS19938 (A0A565C763), ANE_LOCUS20070 (A0A565C7K9), ANE_LOCUS20195 (A0A565C7X2), ANE_LOCUS20335 (A0A565C8B2), ANE_LOCUS20346 (A0A565C8C9), ANE_LOCUS20476 (A0A565C8Q3), ANE_LOCUS20826 (A0A565C9R9), ANE_LOCUS20967 (A0A565CA59), ANE_LOCUS21007 (A0A565CA97), ANE_LOCUS21200 (A0A565CAQ8), ANE_LOCUS21282 (A0A565CB05), ANE_LOCUS21333 (A0A565CBC5), ANE_LOCUS21587 (A0A565CBY3), ANE_LOCUS21701 (A0A565CC71), ANE_LOCUS21720 (A0A565CCE8), ANE_LOCUS21789 (A0A565CCG1), ANE_LOCUS21768 (A0A565CCG8), ANE_LOCUS21916 (A0A565CD27), ANE_LOCUS22419 (A0A565CEB8), ANE_LOCUS22325 (A0A565CED5), ANE_LOCUS22455 (A0A565CER4), ANE_LOCUS22657 (A0A565CEY1), ANE_LOCUS22834 (A0A565CFA4), ANE_LOCUS22835 (A0A565CFU6), ANE_LOCUS23084 (A0A565CG00), ANE_LOCUS23103 (A0A565CG99), ANE_LOCUS23227 (A0A565CGH5), ANE_LOCUS23247 (A0A565CGJ5), ANE_LOCUS23382 (A0A565CGS6), ANE_LOCUS23477 (A0A565CH72), ANE_LOCUS23747 (A0A565CHY7), ANE_LOCUS23894 (A0A565CIC9), ANE_LOCUS23909 (A0A565CIJ7), ANE_LOCUS24058 (A0A565CJ77), ANE_LOCUS24279 (A0A565CJK4), ANE_LOCUS24205 (A0A565CJR2), ANE_LOCUS24311 (A0A565CJU7), ANE_LOCUS24391 (A0A565CK22), ANE_LOCUS24753 (A0A565CKX6), ANE_LOCUS24895 (A0A565CLP0), ANE_LOCUS25023 (A0A565CLQ0), ANE_LOCUS25271 (A0A565CMJ5), ANE_LOCUS25389 (A0A565CMN7), ANE_LOCUS25492 (A0A565CMU3), ANE_LOCUS25391 (A0A565CMW8), ANE_LOCUS25552 (A0A565CN09), ANE_LOCUS25616 (A0A565CNK5), ANE_LOCUS25831 (A0A565CP74), ANE_LOCUS25923 (A0A565CPA6), ANE_LOCUS26063 (A0A565CPQ1), ANE_LOCUS26307 (A0A565CQ58), ANE_LOCUS26304 (A0A565CQ97), ANE_LOCUS26255 (A0A565CQE7), ANE_LOCUS26461 (A0A565CQX0), ANE_LOCUS26707 (A0A565CR98), ANE_LOCUS26894 (A0A565CRU9), ANE_LOCUS26914 (A0A565CRW6), ANE_LOCUS26738 (A0A565CRY4), ANE_LOCUS26944 (A0A565CRZ5), ANE_LOCUS27127 (A0A565CSF7), ANE_LOCUS27139 (A0A565CSJ9), ANE_LOCUS27133 (A0A565CST1), ANE_LOCUS27111 (A0A565CST4), ANE_LOCUS27131 (A0A565CSV6), ANE_LOCUS27366 (A0A565CTL0), ANE_LOCUS27744 (A0A565CU74), ANE_LOCUS28163 (A0A565CVG5), ANE_LOCUS28364 (A0A565CW04), ANE_LOCUS28363 (A0A565CW06), ANE_LOCUS28291 (A0A565CW83), ANE_LOCUS28418 (A0A565CWP6), ANE_LOCUS28428 (A0A565CWQ5), ANE_LOCUS28637 (A0A565CWT0), ANE_LOCUS28652 (A0A565CWX8), ANE_LOCUS28578 (A0A565CX58), ANE_LOCUS28621 (A0A565CX65), ANE_LOCUS28641 (A0A565CX84), ANE_LOCUS28470 (A0A565CX85), ANE_LOCUS28648 (A0A565CXC5), ANE_LOCUS28540 (A0A565CXD5), ANE_LOCUS28776 (A0A565CXJ2)
